Chorismate biosynthesis in Pisolithus tinctorius Marx 270

Class: Metabolic intermediate biosynthesis. Proteins placed by automatic annotation (unreviewed entries).

Sub-pathway: chorismate from D-erythrose 4-phosphate and phosphoenolpyruvate
Step 1 of 7: 3-deoxy-7-phosphoheptulonate synthase (EC 2.5.1.54). Genes: M404DRAFT_946813 (A0A0C3K911)
  D-erythrose 4-phosphate + phosphoenolpyruvate + H2O = 7-phospho-2-dehydro-3-deoxy-D-arabino-heptonate + phosphate [RHEA:14717]
Step 6 of 7: 3-phosphoshikimate 1-carboxyvinyltransferase (EC 2.5.1.19); 3-dehydroquinate synthase (EC 4.2.3.4); 3-dehydroquinate dehydratase (EC 4.2.1.10); shikimate dehydrogenase (NADP(+)) (EC 1.1.1.25); shikimate kinase (EC 2.7.1.71). Genes: M404DRAFT_20213 (A0A0C3PR71)
  3-phosphoshikimate + phosphoenolpyruvate = 5-O-(1-carboxyvinyl)-3-phosphoshikimate + phosphate [RHEA:21256]
  7-phospho-2-dehydro-3-deoxy-D-arabino-heptonate = 3-dehydroquinate + phosphate [RHEA:21968]
  3-dehydroquinate = 3-dehydroshikimate + H2O [RHEA:21096]
  shikimate + NADP(+) = 3-dehydroshikimate + NADPH + H(+) [RHEA:17737]
  shikimate + ATP = 3-phosphoshikimate + ADP + H(+) [RHEA:13121]
Step 7 of 7: chorismate synthase (EC 4.2.3.5). Genes: M404DRAFT_14790 (A0A0C3KCM3)
  5-O-(1-carboxyvinyl)-3-phosphoshikimate = chorismate + phosphate [RHEA:21020]
